Organism: Beta vulgaris
Source: MapMan bin assignment (PLAZA 5.0)

Genes assigned to this bin (2):
- EL10Ac2g04815
- EL10Ac1g00311

MapMan bin: Protein modification > phosphorylation > TKL protein kinase superfamily > MLK protein kinase families > protein kinase (MLK-I)
Identifier: 18.4.1.31.1
Parent bin: Protein modification > phosphorylation > TKL protein kinase superfamily > MLK protein kinase families
